Galactose metabolism - Schaalia sp. 19OD2882
KEGG pathway sacq00052
Organism: Schaalia sp. 19OD2882
Derived from the reference map by orthology, which does not show that the pathway is active here.
Only part of this genome's gene assignments is listed here.
Class: Metabolism > Carbohydrate metabolism

Reactions:
* UDP-alpha-D-galactose <=> UDP-glucose. UDP-glucose <=> UDP-alpha-D-galactose (R00291, EC 5.1.3.2). Catalysed by UDP-glucose 4-epimerase: galE (I6B53_03935).
